AGORA2 Blautia wexlerae ERR1022377: Peptide metabolism
Organism: Blautia wexlerae ERR1022377
18 reactions and 5 genes.

1. Hydrolysis of L-alanyl-L-aspartate, EC 3.4.11.23
   L-alanyl-L-aspartate + H2O ⇌ L-alanine + L-aspartate  (cytosol)
   Genes: (ERR1022377.contigs.RAST.CDS.3690 or ERR1022377.contigs.RAST.CDS.3389) or ERR1022377.contigs.RAST.CDS.1882 or (ERR1022377.contigs.RAST.CDS.3723 or ERR1022377.contigs.RAST.CDS.1359)

2. Hydrolysis of L-alanyl-L-glutamine, EC 3.4.11.23
   L-alanyl-L-glutamine + H2O ⇌ L-alanine + L-glutamine  (cytosol)
   Genes: (ERR1022377.contigs.RAST.CDS.3389 or ERR1022377.contigs.RAST.CDS.3690) or ERR1022377.contigs.RAST.CDS.1882 or (ERR1022377.contigs.RAST.CDS.3723 or ERR1022377.contigs.RAST.CDS.1359)

3. Hydrolysis of L-alanyl-L-glutamate, EC 3.4.11.23
   L-alanyl-L-glutamate + H2O ⇌ L-alanine + L-glutamate  (cytosol)
   Genes: (ERR1022377.contigs.RAST.CDS.3690 or ERR1022377.contigs.RAST.CDS.3389) or ERR1022377.contigs.RAST.CDS.1882 or (ERR1022377.contigs.RAST.CDS.3723 or ERR1022377.contigs.RAST.CDS.1359)

4. Hydrolysis of L-alanylglycine, EC 3.4.11.23
   L-alanylglycine + H2O ⇌ L-alanine + Glycine  (cytosol)
   Genes: (ERR1022377.contigs.RAST.CDS.3690 or ERR1022377.contigs.RAST.CDS.3389) or ERR1022377.contigs.RAST.CDS.1882 or (ERR1022377.contigs.RAST.CDS.3723 or ERR1022377.contigs.RAST.CDS.1359)

5. Hydrolysis of L-alanyl-L-histidine, EC 3.4.11.23
   L-alanyl-L-histidine + H2O ⇌ L-alanine + L-histidine  (cytosol)
   Genes: (ERR1022377.contigs.RAST.CDS.3690 or ERR1022377.contigs.RAST.CDS.3389) or ERR1022377.contigs.RAST.CDS.1882 or (ERR1022377.contigs.RAST.CDS.3723 or ERR1022377.contigs.RAST.CDS.1359)

6. Hydrolysis of L-alanyl-L-leucine, EC 3.4.11.23
   L-alanyl-L-leucine + H2O ⇌ L-alanine + L-leucine  (cytosol)
   Genes: (ERR1022377.contigs.RAST.CDS.3690 or ERR1022377.contigs.RAST.CDS.3389) or ERR1022377.contigs.RAST.CDS.1882 or (ERR1022377.contigs.RAST.CDS.1359 or ERR1022377.contigs.RAST.CDS.3723)

7. Hydrolysis of L-alanyl-L-threonine, EC 3.4.11.23
   L-alanyl-L-threonine + H2O ⇌ L-alanine + L-threonine  (cytosol)
   Genes: (ERR1022377.contigs.RAST.CDS.3690 or ERR1022377.contigs.RAST.CDS.3389) or ERR1022377.contigs.RAST.CDS.1882 or (ERR1022377.contigs.RAST.CDS.3723 or ERR1022377.contigs.RAST.CDS.1359)

8. Hydrolysis of L-methionyl-L-alanine, EC 3.4.11.23
   H2O + L-methionyl-L-alanine ⇌ L-alanine + L-methionine  (cytosol)
   Genes: (ERR1022377.contigs.RAST.CDS.3690 or ERR1022377.contigs.RAST.CDS.3389) or ERR1022377.contigs.RAST.CDS.1882 or (ERR1022377.contigs.RAST.CDS.3723 or ERR1022377.contigs.RAST.CDS.1359)

9. Hydrolysis of Glycyl-L-methionine, EC 3.4.11.23
   Glycyl-L-methionine + H2O ⇌ Glycine + L-methionine  (cytosol)
   Genes: (ERR1022377.contigs.RAST.CDS.3690 or ERR1022377.contigs.RAST.CDS.3389) or ERR1022377.contigs.RAST.CDS.1882 or (ERR1022377.contigs.RAST.CDS.3723 or ERR1022377.contigs.RAST.CDS.1359)

10. Hydrolysis of Glycyl-L-asparagine, EC 3.4.11.23
   Glycyl-L-asparagine + H2O ⇌ L-asparagine + Glycine  (cytosol)
   Genes: (ERR1022377.contigs.RAST.CDS.3389 or ERR1022377.contigs.RAST.CDS.3690) or ERR1022377.contigs.RAST.CDS.1882 or (ERR1022377.contigs.RAST.CDS.1359 or ERR1022377.contigs.RAST.CDS.3723)

11. Hydrolysis of Glycyl-L-aspartate, EC 3.4.11.23
   Glycyl-L-aspartate + H2O ⇌ L-aspartate + Glycine  (cytosol)
   Genes: (ERR1022377.contigs.RAST.CDS.3389 or ERR1022377.contigs.RAST.CDS.3690) or ERR1022377.contigs.RAST.CDS.1882 or (ERR1022377.contigs.RAST.CDS.3723 or ERR1022377.contigs.RAST.CDS.1359)

12. Hydrolysis of Glycyl-L-glutamine, EC 3.4.11.23
   Glycyl-L-glutamine + H2O ⇌ L-glutamine + Glycine  (cytosol)
   Genes: (ERR1022377.contigs.RAST.CDS.3690 or ERR1022377.contigs.RAST.CDS.3389) or ERR1022377.contigs.RAST.CDS.1882 or (ERR1022377.contigs.RAST.CDS.3723 or ERR1022377.contigs.RAST.CDS.1359)

13. Hydrolysis of Glycyl-L-glutamate, EC 3.4.11.23
   Glycyl-L-glutamate + H2O ⇌ L-glutamate + Glycine  (cytosol)
   Genes: (ERR1022377.contigs.RAST.CDS.3389 or ERR1022377.contigs.RAST.CDS.3690) or ERR1022377.contigs.RAST.CDS.1882 or (ERR1022377.contigs.RAST.CDS.3723 or ERR1022377.contigs.RAST.CDS.1359)

14. Hydrolysis of Glycylleucine, EC 3.4.11.2
   Glycylleucine + H2O ⇌ Glycine + L-leucine  (cytosol)
   Genes: (ERR1022377.contigs.RAST.CDS.3690 or ERR1022377.contigs.RAST.CDS.3389) or ERR1022377.contigs.RAST.CDS.1882 or (ERR1022377.contigs.RAST.CDS.1359 or ERR1022377.contigs.RAST.CDS.3723)

15. Hydrolysis of Glycylphenylalanine, EC 3.4.11.2
   Glycylphenylalanine + H2O ⇌ Glycine + L-phenylalanine  (cytosol)
   Genes: (ERR1022377.contigs.RAST.CDS.3389 or ERR1022377.contigs.RAST.CDS.3690) or ERR1022377.contigs.RAST.CDS.1882 or (ERR1022377.contigs.RAST.CDS.1359 or ERR1022377.contigs.RAST.CDS.3723)

16. Hydrolysis of Prolylglycine, EC 3.4.13.18
   Glycylproline + H2O ⇌ Glycine + L-proline  (cytosol)
   Genes: (ERR1022377.contigs.RAST.CDS.3690 or ERR1022377.contigs.RAST.CDS.3389) or ERR1022377.contigs.RAST.CDS.1882 or (ERR1022377.contigs.RAST.CDS.1359 or ERR1022377.contigs.RAST.CDS.3723)

17. Hydrolysis of Glycyl-L-tyrosine, EC 3.4.11.23
   Glycyl-L-tyrosine + H2O ⇌ Glycine + L-tyrosine  (cytosol)
   Genes: (ERR1022377.contigs.RAST.CDS.3389 or ERR1022377.contigs.RAST.CDS.3690) or ERR1022377.contigs.RAST.CDS.1882 or (ERR1022377.contigs.RAST.CDS.1359 or ERR1022377.contigs.RAST.CDS.3723)

18. Gly-Cys aminopeptidase
   Gly-Cys + H2O → L-cysteine + Glycine  (cytosol)
   Genes: (ERR1022377.contigs.RAST.CDS.3389 or ERR1022377.contigs.RAST.CDS.3690) or ERR1022377.contigs.RAST.CDS.1882 or (ERR1022377.contigs.RAST.CDS.1359 or ERR1022377.contigs.RAST.CDS.3723)